Pyrroloquinoline quinone biosynthesis in Pseudomonas prosekii

Class: Cofactor biosynthesis. Proteins placed by automatic annotation (unreviewed entries).

Member: pyrroloquinoline-quinone synthase (EC 1.3.3.11). Genes: pqqC (CS078_03500, A0A3L8CPD2)
  6-(2-amino-2-carboxyethyl)-7,8-dioxo-1,2,3,4,7,8-hexahydroquinoline-2,4-dicarboxylate + 3 O2 = pyrroloquinoline quinone + 2 H2O2 + 2 H2O + H(+) [RHEA:10692]
Member: PqqA peptide cyclase (EC 1.21.98.4). Genes: pqqE (CS078_03490, A0A3L8CWY3)
  [PQQ precursor protein] + S-adenosyl-L-methionine = E-Y cross-linked-[PQQ precursor protein] + 5'-deoxyadenosine + L-methionine + H(+) [RHEA:56836]
Other members. Genes: pqqA (CS078_03510, A0A2U2D810), pqqF (CS078_03515, A0A3L8CPF6), pqqD (CS078_03495, A0A3L8CQN9), pqqB (CS078_03505, A0A3L8CXM2)
